# Valine, leucine and isoleucine biosynthesis - Nitratireductor kimnyeongensis
KEGG pathway nki00290
Organism: Nitratireductor kimnyeongensis (Prokaryotes > Bacteria > Alphaproteobacteria > Nitratireductor)
Genes are placed on KEGG's reference pathway by orthology. The organism may not use every step.
Only part of this genome's gene assignments is listed here.
Class: Metabolism > Amino acid metabolism

Valine/isoleucine biosynthesis, pyruvate => valine / 2-oxobutanoate => isoleucine (module M00019, complete in this genome):
1. Pyruvate => (S)-2-Acetolactate. (S)-2-Acetolactate + CO2 <=> 2 Pyruvate (R00226, EC 2.2.1.6). Catalysed by acetolactate synthase I/III small subunit: ilvN (KW403_01580).
2. (S)-2-Acetolactate <=> 3-Hydroxy-3-methyl-2-oxobutanoic acid (R05071, EC 1.1.1.86). Catalysed by ketol-acid reductoisomerase: ilvC (KW403_01540).
3. 3-Hydroxy-3-methyl-2-oxobutanoic acid <=> (R)-2,3-Dihydroxy-3-methylbutanoate. (R)-2,3-Dihydroxy-3-methylbutanoate + NADP+ <=> 3-Hydroxy-3-methyl-2-oxobutanoic acid + NADPH + H+ (R04440, EC 1.1.1.86). Catalysed by ketol-acid reductoisomerase: ilvC.
Alternative to steps 2-3: (S)-2-Acetolactate => (R)-2,3-Dihydroxy-3-methylbutanoate. (R)-2,3-Dihydroxy-3-methylbutanoate + NADP+ <=> (S)-2-Acetolactate + NADPH + H+ (R04439, EC 1.1.1.86). Catalysed by ketol-acid reductoisomerase: ilvC.
4. (R)-2,3-Dihydroxy-3-methylbutanoate => 3-Methyl-2-oxobutanoic acid. (R)-2,3-Dihydroxy-3-methylbutanoate <=> 3-Methyl-2-oxobutanoic acid + H2O (R04441, EC 4.2.1.9). Catalysed by dihydroxy-acid dehydratase: ilvD (KW403_00995), ilvD (KW403_05305).
5. 3-Methyl-2-oxobutanoic acid => L-Valine. Reaction R01214.
6. New starting compound: 2-Oxobutanoate => (S)-2-Aceto-2-hydroxybutanoate. Pyruvate + 2-Oxobutanoate <=> (S)-2-Aceto-2-hydroxybutanoate + CO2 (R08648, EC 2.2.1.6). Catalysed by acetolactate synthase I/III small subunit: ilvN.
7. (S)-2-Aceto-2-hydroxybutanoate <=> (R)-3-Hydroxy-3-methyl-2-oxopentanoate (R05069, EC 1.1.1.86). Catalysed by ketol-acid reductoisomerase: ilvC.
8. (R)-3-Hydroxy-3-methyl-2-oxopentanoate <=> (R)-2,3-Dihydroxy-3-methylpentanoate. (R)-2,3-Dihydroxy-3-methylpentanoate + NADP+ <=> (R)-3-Hydroxy-3-methyl-2-oxopentanoate + NADPH + H+ (R05068, EC 1.1.1.86). Catalysed by ketol-acid reductoisomerase: ilvC.
9. (R)-2,3-Dihydroxy-3-methylpentanoate => (S)-3-Methyl-2-oxopentanoic acid. (R)-2,3-Dihydroxy-3-methylpentanoate <=> (S)-3-Methyl-2-oxopentanoic acid + H2O (R05070, EC 4.2.1.9). Catalysed by dihydroxy-acid dehydratase: ilvD.
10. (S)-3-Methyl-2-oxopentanoic acid => L-Isoleucine. Reaction R02199.

Leucine biosynthesis, 2-oxoisovalerate => 2-oxoisocaproate (module M00432, complete in this genome):
1. 3-Methyl-2-oxobutanoic acid + Acetyl-CoA => alpha-Isopropylmalate. alpha-Isopropylmalate + CoA <=> Acetyl-CoA + 3-Methyl-2-oxobutanoic acid + H2O (R01213, EC 2.3.3.13). Catalysed by 2-isopropylmalate synthase: leuA (KW403_02930), cimA (KW403_15140).
2. alpha-Isopropylmalate <=> (2R,3S)-3-Isopropylmalate. alpha-Isopropylmalate <=> 2-Isopropylmaleate + H2O (R03968, EC 4.2.1.33). Catalysed by 3-isopropylmalate/(R)-2-methylmalate dehydratase large subunit: leuC (KW403_06895); 3-isopropylmalate/(R)-2-methylmalate dehydratase small subunit: leuD (KW403_08005). Then: (2R,3S)-3-Isopropylmalate <=> 2-Isopropylmaleate + H2O (R04001, EC 4.2.1.33). Catalysed by 3-isopropylmalate/(R)-2-methylmalate dehydratase large subunit: leuC; 3-isopropylmalate/(R)-2-methylmalate dehydratase small subunit: leuD.
3. (2R,3S)-3-Isopropylmalate => 4-Methyl-2-oxopentanoate. (2R,3S)-3-Isopropylmalate + NAD+ <=> (2S)-2-Isopropyl-3-oxosuccinate + NADH + H+ (R04426, EC 1.1.1.85). Catalysed by 3-isopropylmalate dehydrogenase: leuB (KW403_08015). Then: 4-Methyl-2-oxopentanoate + CO2 <=> (2S)-2-Isopropyl-3-oxosuccinate (R01652). Non-enzymatic.

Isoleucine biosynthesis, pyruvate => 2-oxobutanoate (module M00535, partly present):
1. Pyruvate => (R)-2-Methylmalate. Reaction R07399.
2. (R)-2-Methylmalate => 2-Methylmaleate. (R)-2-Methylmalate <=> 2-Methylmaleate + H2O (R03896, EC 4.2.1.35). Catalysed by 3-isopropylmalate/(R)-2-methylmalate dehydratase large subunit: leuC; 3-isopropylmalate/(R)-2-methylmalate dehydratase small subunit: leuD.
3. 2-Methylmaleate => D-erythro-3-Methylmalate. 2-Methylmaleate + H2O <=> D-erythro-3-Methylmalate (R03898, EC 4.2.1.35). Catalysed by 3-isopropylmalate/(R)-2-methylmalate dehydratase large subunit: leuC; 3-isopropylmalate/(R)-2-methylmalate dehydratase small subunit: leuD.
4. D-erythro-3-Methylmalate => 2-Oxobutanoate. 2-Oxobutanoate + CO2 + NADH + H+ <=> D-erythro-3-Methylmalate + NAD+ (R00994, EC 1.1.1.85). Catalysed by 3-isopropylmalate dehydrogenase: leuB.

Further reactions:
L-Threonine => 2-Oxobutanoate. L-Threonine <=> 2-Oxobutanoate + Ammonia (R00996, EC 4.3.1.19). Catalysed by threonine dehydratase: ilvA (KW403_01135), eutB (KW403_16720).

Modules complete in this genome:
Valine/isoleucine biosynthesis, pyruvate => valine / 2-oxobutanoate => isoleucine (M00019)
Isoleucine biosynthesis, threonine => 2-oxobutanoate => isoleucine (M00570)
Leucine biosynthesis, 2-oxoisovalerate => 2-oxoisocaproate (M00432)
